A KEGG organism pathway
Organism: Sardina pilchardus (sardine) (Eukaryotes > Animals > Fishes > other Teleostei)
Projected from a reference pathway through KEGG orthologs, so not all of it need apply to this organism.

## Reaction sequence 1 (genes listed for only part of it)
1) UDP-N-acetyl-alpha-D-glucosamine => N-Acetyl-D-mannosamine. UDP-N-acetyl-alpha-D-glucosamine + H2O <=> N-Acetyl-D-mannosamine + UDP (R00414, EC 3.2.1.183). Catalysed by bifunctional UDP-N-acetylglucosamine 2-epimerase / N-acetylmannosamine kinase: gne (134060064).
2) N-Acetyl-D-mannosamine => N-Acetyl-D-mannosamine 6-phosphate. ATP + N-Acetyl-D-mannosamine <=> ADP + N-Acetyl-D-mannosamine 6-phosphate (R02705, EC 2.7.1.60). Catalysed by bifunctional UDP-N-acetylglucosamine 2-epimerase / N-acetylmannosamine kinase: gne.
3) N-Acetyl-D-mannosamine 6-phosphate <=> N-Acetylneuraminate 9-phosphate. N-Acetylneuraminate 9-phosphate + Orthophosphate <=> N-Acetyl-D-mannosamine 6-phosphate + Phosphoenolpyruvate + H2O (R04435, EC 2.5.1.56, 2.5.1.57). Catalysed by sialic acid synthase: nansa (134060036), 134094212.
4) N-Acetylneuraminate 9-phosphate => N-Acetylneuraminate. N-Acetylneuraminate 9-phosphate + H2O <=> N-Acetylneuraminate + Orthophosphate (R01805, EC 3.1.3.29). Catalysed by N-acylneuraminate-9-phosphatase: nanp (134063862).
5) N-Acetylneuraminate <=> CMP-N-acetylneuraminate. CTP + N-Acetylneuraminate <=> Diphosphate + CMP-N-acetylneuraminate (R01117, EC 2.7.7.43). Catalysed by N-acylneuraminate/3-deoxy-D-glycero-D-galacto-nononate cytidylyltransferase: 134062239, cmasa (134062611).
6) CMP-N-acetylneuraminate => CMP-N-glycoloylneuraminate. Reaction R01115. No gene is listed for this step.

## Reaction sequence 2
1) GDP-mannose => GDP-4-dehydro-6-deoxy-D-mannose. GDP-mannose <=> GDP-4-dehydro-6-deoxy-D-mannose + H2O (R00888, EC 4.2.1.47). Catalysed by GDPmannose 4,6-dehydratase: gmds (134102588).
2) GDP-4-dehydro-6-deoxy-D-mannose => GDP-L-fucose. GDP-L-fucose + NADP+ <=> GDP-4-dehydro-6-deoxy-D-mannose + NADPH + H+ (R05692, EC 1.1.1.271). Catalysed by GDP-L-fucose synthase: 134085126.

## Further reactions
* UDP-glucose => UDP-glucuronate. UDP-glucose + H2O + 2 NAD+ <=> UDP-glucuronate + 2 NADH + 2 H+ (R00286, EC 1.1.1.22). Catalysed by UDPglucose 6-dehydrogenase: ugdh (134075132), 134094025.
* dTDP-glucose => dTDP-4-oxo-6-deoxy-D-glucose. dTDP-glucose <=> dTDP-4-oxo-6-deoxy-D-glucose + H2O (R06513, EC 4.2.1.46). Catalysed by dTDP-glucose 4,6-dehydratase: 134071039.
* D-Mannose 6-phosphate => 3-Deoxy-D-glycero-D-galacto-non-2-ulopyranosonate 9-phosphate. Phosphoenolpyruvate + D-Mannose 6-phosphate + H2O <=> 3-Deoxy-D-glycero-D-galacto-non-2-ulopyranosonate 9-phosphate + Orthophosphate (R11439, EC 2.5.1.132). Catalysed by sialic acid synthase: nansa, 134094212.
* 3-Deoxy-D-glycero-D-galacto-non-2-ulopyranosonate => CMP-3-deoxy-D-glycero-D-galacto-non-2-ulopyranosonate. CTP + 3-Deoxy-D-glycero-D-galacto-non-2-ulopyranosonate <=> Diphosphate + CMP-3-deoxy-D-glycero-D-galacto-non-2-ulopyranosonate (R11441, EC 2.7.7.92). Catalysed by N-acylneuraminate/3-deoxy-D-glycero-D-galacto-nononate cytidylyltransferase: 134062239, cmasa.
* D-Mannose 1-phosphate <=> GDP-mannose. GTP + D-Mannose 1-phosphate <=> Diphosphate + GDP-mannose (R00885, EC 2.7.7.13). Catalysed by mannose-1-phosphate guanylyltransferase: gmppab (134071338), gmppaa (134078266), gmppb (134092027).
* N-Glycoloyl-neuraminate <=> CMP-N-glycoloylneuraminate. CTP + N-Glycoloyl-neuraminate <=> Diphosphate + CMP-N-glycoloylneuraminate (R04215, EC 2.7.7.43). Catalysed by N-acylneuraminate/3-deoxy-D-glycero-D-galacto-nononate cytidylyltransferase: 134062239, cmasa.
* N-Acetylneuraminate => N-Acetyl-D-mannosamine. N-Acetylneuraminate <=> N-Acetyl-D-mannosamine + Pyruvate (R01811, EC 4.1.3.3). Catalysed by N-acetylneuraminate lyase: npl (134101696).
* D-Glucose 1-phosphate <=> UDP-glucose. UTP + D-Glucose 1-phosphate <=> Diphosphate + UDP-glucose (R00289, EC 2.7.7.9). Catalysed by UTP--glucose-1-phosphate uridylyltransferase: ugp2b (134064330), ugp2a (134088259).
* N-Acetyl-alpha-D-glucosamine 1-phosphate => UDP-N-acetyl-alpha-D-glucosamine. UTP + N-Acetyl-alpha-D-glucosamine 1-phosphate <=> Diphosphate + UDP-N-acetyl-alpha-D-glucosamine (R00416, EC 2.7.7.23). Catalysed by UDP-N-acetylglucosamine/UDP-N-acetylgalactosamine diphosphorylase: uap1l1 (134101476), uap1 (134102205).

The pathway described above: O-Antigen nucleotide sugar biosynthesis - Sardina pilchardus (sardine)
KEGG pathway spil00541
Class: Metabolism > Glycan biosynthesis and metabolism

## Modules complete in this genome
* CMP-Neu5Ac/Neu5Gc biosynthesis, animals, UDP-GlcNAc => CMP-Neu5Ac => CMP-Neu5Gc (M00955)
* GDP-L-Fuc biosynthesis, GDP-Man => GDP-L-Fuc (M01016)
